(R,R)-butane-2,3-diol biosynthesis in Methanolobus vulcani

Class: Polyol metabolism. Proteins placed by automatic annotation (unreviewed entries).

Sub-pathway: (R,R)-butane-2,3-diol from pyruvate
Step 2 of 3: acetolactate decarboxylase (EC 4.1.1.5). Genes: SAMN04488589_1761 (A0A7Z7AX21), budA (FKV42_07150, A0A7Z8P246)
  (2S)-2-acetolactate + H(+) = (R)-acetoin + CO2 [RHEA:21580]
